MapMan bin: Carbohydrate metabolism
Species: Salvia bowleyana
Database: MapMan bin assignment (PLAZA 5.0)
Identifier: 3
Child terms with annotated genes: Carbohydrate metabolism > sucrose metabolism (54); Carbohydrate metabolism > gluconeogenesis (6); Carbohydrate metabolism > fermentation (5); Carbohydrate metabolism > plastidial glycolysis (11); Carbohydrate metabolism > nucleotide sugar biosynthesis (54); Carbohydrate metabolism > starch metabolism (52); Carbohydrate metabolism > trehalose metabolism (12); Carbohydrate metabolism > oligosaccharide metabolism (14); Carbohydrate metabolism > sorbitol metabolism (1); Carbohydrate metabolism > mannose metabolism (4); Carbohydrate metabolism > galactose metabolism (1); Carbohydrate metabolism > ribose metabolism (1); Carbohydrate metabolism > oxidative pentose phosphate pathway (20)

Carbohydrate metabolism > sucrose metabolism (54):
SalBow6G4137, SalBow7G4037, SalBow1G0037, SalBow7G2312, SalBow3G1620, SalBow3G1455, SalBow7G1922, SalBow2G1706, SalBow7G2422, SalBow6G5315, SalBow2G1876, SalBow1G0214, SalBow8G4854, SalBow3G1053, SalBow2G2312, SalBow7G2585, SalBow6G2041, SalBow5G0039, SalBow3G4654, SalBow5G0061, SalBow8G0399, SalBow3G4193, SalBow5G5478, SalBow6G1895, SalBow4G0185,
SalBow1G2355, SalBow5G0948, SalBow2G1815, SalBow6G3926, SalBow5G0199, SalBow5G1178, SalBow8G4614, SalBow7G0939, SalBow5G5407, SalBow8G2970, SalBow7G1967, SalBow8G1481, SalBow3G1543, SalBow5G5318, SalBow5G1557, SalBow6G0233, SalBow6G2864, SalBow7G4672, SalBow6G5102, SalBow3G0075, SalBow6G1761, SalBow6G2931, SalBow1G4503, SalBow6G0297, SalBow5G3033,
SalBow3G3706, SalBow6G3288, SalBow4G1276, SalBow2G2371

Carbohydrate metabolism > gluconeogenesis (6):
- SalBow7G0939
- SalBow2G2292
- SalBow1G4699
- SalBow7G1040
- SalBow2G1708
- SalBow3G2390

Carbohydrate metabolism > fermentation (5):
- SalBow6G4668
- SalBow7G2537
- SalBow6G1855
- SalBow2G2247
- SalBow6G3495

Carbohydrate metabolism > plastidial glycolysis (11):
SalBow6G4611, SalBow8G0690, SalBow8G5275, SalBow3G3299, SalBow5G2543, SalBow4G1717, SalBow2G2008, SalBow8G4570, SalBow3G2122, SalBow2G3289, SalBow4G0172

Carbohydrate metabolism > nucleotide sugar biosynthesis (54):
SalBow7G4275, SalBow6G6742, SalBow1G0817, SalBow7G2326, SalBow3G1016, SalBow8G0183, SalBow7G3047, SalBow5G2117, SalBow5G2825, SalBow3G4078, SalBow7G3728, SalBow7G0540, SalBow6G1446, SalBow7G3346, SalBow6G3212, SalBow1G1568, SalBow1G7888, SalBow6G5509, SalBow1G5417, SalBow1G7351, SalBow8G2681, SalBow6G5873, SalBow5G4515, SalBow8G0230, SalBow2G0818,
SalBow3G3533, SalBow1G0398, SalBow5G4957, SalBow6G0126, SalBow8G1354, SalBow8G0192, SalBow5G4084, SalBow3G3551, SalBow6G6426, SalBow3G3424, SalBow8G3138, SalBow4G3028, SalBow5G5109, SalBow5G0360, SalBow3G2297, SalBow3G2750, SalBow7G1977, SalBow1G4912, SalBow5G3535, SalBow1G7887, SalBow6G5499, SalBow6G3904, SalBow6G0110, SalBow3G2179, SalBow5G1456,
SalBow3G0547, SalBow5G3028, SalBow4G0158, SalBow8G3389

Carbohydrate metabolism > starch metabolism (52):
SalBow4G3289, SalBow2G1389, SalBow6G1468, SalBow8G1615, SalBow7G2700, SalBow6G2020, SalBow7G2792, SalBow2G2518, SalBow3G4330, SalBow1G3567, SalBow2G3285, SalBow1G6141, SalBow1G1924, SalBow1G7705, SalBow6G1240, SalBow2G2835, SalBow2G2210, SalBow4G3177, SalBow6G7266, SalBow2G2616, SalBow1G2268, SalBow2G1245, SalBow8G4724, SalBow2G1863, SalBow2G3062,
SalBow5G0625, SalBow4G0675, SalBow3G4312, SalBow6G3178, SalBow5G2195, SalBow3G0477, SalBow2G1396, SalBow5G3003, SalBow7G3884, SalBow1G3534, SalBow8G3644, SalBow3G2646, SalBow5G1198, SalBow3G2525, SalBow5G2888, SalBow2G2226, SalBow8G1130, SalBow8G1360, SalBow7G2937, SalBow2G0306, SalBow7G2313, SalBow4G3094, SalBow7G3558, SalBow2G1604, SalBow7G1781,
SalBow7G0459, SalBow6G3313

Carbohydrate metabolism > trehalose metabolism (12):
SalBow4G1592 SalBow4G1244 SalBow4G0007 SalBow5G0467 SalBow6G7237 SalBow4G1126 SalBow6G0547 SalBow3G3407 SalBow7G3363 SalBow7G3642 SalBow5G4528 SalBow8G3352

Carbohydrate metabolism > oligosaccharide metabolism (14):
- SalBow1G0522
- SalBow1G6103
- SalBow1G7741
- SalBow3G0656
- SalBow3G1140
- SalBow3G4449
- SalBow6G2534
- SalBow6G4225
- SalBow7G0690
- SalBow7G2696
- SalBow8G1062
- SalBow8G1332
- SalBow8G3428
- SalBow8G4175

Carbohydrate metabolism > sorbitol metabolism (1):
- SalBow4G0994

Carbohydrate metabolism > mannose metabolism (4):
- SalBow2G1819
- SalBow3G2503
- SalBow4G0916
- SalBow5G2511

Carbohydrate metabolism > galactose metabolism (1):
SalBow5G4452

Carbohydrate metabolism > ribose metabolism (1):
- SalBow8G3953

Carbohydrate metabolism > oxidative pentose phosphate pathway (20):
- SalBow2G2263
- SalBow8G0372
- SalBow1G0357
- SalBow7G2410
- SalBow2G2126
- SalBow5G0090
- SalBow1G2763
- SalBow5G4377
- SalBow8G1349
- SalBow2G0960
- SalBow1G8585
- SalBow4G2404
- SalBow4G2075
- SalBow4G1208
- SalBow5G0448
- SalBow8G3714
- SalBow8G3903
- SalBow1G6064
- SalBow8G2155
- SalBow8G0841
